# One carbon pool by folate - Acinetobacter thermotolerans
KEGG pathway atv00670
Organism: Acinetobacter thermotolerans (Prokaryotes > Bacteria > other Gammaproteobacteria > Acinetobacter)
Derived from the reference map by orthology, which does not show that the pathway is active here.
Only part of this genome's gene assignments is listed here.
Class: Metabolism > Metabolism of cofactors and vitamins

Betaine biosynthesis, choline => betaine (module M00555, complete in this genome)
Step 1: Choline => Betaine aldehyde. Choline + Acceptor <=> Betaine aldehyde + Reduced acceptor (R01025, EC 1.1.99.1). Catalysed by choline dehydrogenase: betA (ABEF79_07455).
Step 2: Betaine aldehyde => Betaine. Betaine aldehyde + NAD+ + H2O <=> Betaine + NADH + 2 H+ (R02565, EC 1.2.1.8). Catalysed by betaine-aldehyde dehydrogenase: betB (ABEF79_07460). Alternatively: Betaine aldehyde + NADP+ + H2O <=> Betaine + NADPH + 2 H+ (R02566, EC 1.2.1.8). Catalysed by betaine-aldehyde dehydrogenase: betB.

C1-unit interconversion, prokaryotes (module M00140, partly present)
Step 1: Tetrahydrofolate <=> 5,10-Methylenetetrahydrofolate. 5,10-Methylenetetrahydrofolate + Glycine + H2O <=> Tetrahydrofolate + L-Serine (R00945, EC 2.1.2.1). Catalysed by glycine hydroxymethyltransferase: glyA (ABEF79_05145).
Step 2: 5,10-Methylenetetrahydrofolate <=> 5,10-Methenyltetrahydrofolate. 5,10-Methylenetetrahydrofolate + NADP+ <=> 5,10-Methenyltetrahydrofolate + NADPH (R01220, EC 1.5.1.5). Catalysed by methylenetetrahydrofolate dehydrogenase (NADP+) / methenyltetrahydrofolate cyclohydrolase: folD (ABEF79_11275), folD (ABEF79_16175).
Step 3: 5,10-Methenyltetrahydrofolate <=> 10-Formyltetrahydrofolate. 5,10-Methenyltetrahydrofolate + H2O <=> 10-Formyltetrahydrofolate + H+ (R01655, EC 3.5.4.9). Catalysed by methylenetetrahydrofolate dehydrogenase (NADP+) / methenyltetrahydrofolate cyclohydrolase: folD.
Step 4: 10-Formyltetrahydrofolate <=> Tetrahydrofolate. Reaction R00943.

Methionine degradation (module M00035, partly present)
Step 1: L-Methionine => S-Adenosyl-L-methionine. Orthophosphate + Diphosphate + S-Adenosyl-L-methionine <=> ATP + L-Methionine + H2O (R00177, EC 2.5.1.6). Catalysed by S-adenosylmethionine synthetase: metK (ABEF79_09640).
Step 2: S-Adenosyl-L-methionine => S-Adenosyl-L-homocysteine. Reaction R04858.
Step 3: S-Adenosyl-L-homocysteine => L-Homocysteine. S-Adenosyl-L-homocysteine + H2O <=> Adenosine + L-Homocysteine (R00192, EC 3.13.2.1). Catalysed by adenosylhomocysteinase: ahcY (ABEF79_04470).
Step 4: L-Serine + L-Homocysteine => L-Cystathionine. Reaction R01290.

Further reactions
5-Methyltetrahydrofolate <=> Tetrahydrofolate. 5-Methyltetrahydrofolate + L-Homocysteine <=> Tetrahydrofolate + L-Methionine (R00946, EC 2.1.1.13). Catalysed by 5-methyltetrahydrofolate--homocysteine methyltransferase: metH (ABEF79_11645).
5,10-Methylenetetrahydrofolate <=> Dihydrofolate. dUMP + 5,10-Methylenetetrahydrofolate <=> Dihydrofolate + dTMP (R02101, EC 2.1.1.45). Catalysed by thymidylate synthase: thyA (ABEF79_02185).
5,10-Methylenetetrahydrofolate => 5-Methyltetrahydrofolate. 5-Methyltetrahydrofolate + NAD+ <=> 5,10-Methylenetetrahydrofolate + NADH + H+ (R07168, EC 1.5.1.54). Catalysed by methylenetetrahydrofolate reductase (NADH): metF (ABEF79_04465).
5,10-Methenyltetrahydrofolate => Tetrahydrofolate. 5'-Phosphoribosylglycinamide + 5,10-Methenyltetrahydrofolate + H2O <=> 5'-Phosphoribosyl-N-formylglycinamide + Tetrahydrofolate (R04326, EC 2.1.2.2). Catalysed by phosphoribosylglycinamide formyltransferase 1: purN (ABEF79_04655).
10-Formyltetrahydrofolate => Tetrahydrofolate. 10-Formyltetrahydrofolate + H2O <=> Formate + Tetrahydrofolate (R00944, EC 3.5.1.10). Catalysed by formyltetrahydrofolate deformylase: purU (ABEF79_02145), purU (ABEF79_16170), purU (ABEF79_16650).
10-Formyltetrahydrofolate <=> Tetrahydrofolate. 10-Formyltetrahydrofolate + 5'-Phosphoribosylglycinamide <=> Tetrahydrofolate + 5'-Phosphoribosyl-N-formylglycinamide (R04325, EC 2.1.2.2). Catalysed by phosphoribosylglycinamide formyltransferase 1: purN.
10-Formyltetrahydrofolate <=> Tetrahydrofolate. 10-Formyltetrahydrofolate + 1-(5'-Phosphoribosyl)-5-amino-4-imidazolecarboxamide <=> Tetrahydrofolate + 1-(5'-Phosphoribosyl)-5-formamido-4-imidazolecarboxamide (R04560, EC 2.1.2.3). Catalysed by phosphoribosylaminoimidazolecarboxamide formyltransferase / IMP cyclohydrolase: purH (ABEF79_09440).

Other genes on the map
gcvH (ABEF79_07945): glycine cleavage system H protein [K02437]

Modules complete in this genome
Betaine biosynthesis, choline => betaine (M00555)
